# Sobic.008G060300 targets

Organism: Sorghum bicolor
Source: PlantRegMap
Method: promoter scan with the factor's binding motif, no further support

Genes with the motif in their promoter (190):
Sobic.009G178300, Sobic.002G187400, Sobic.006G093200, Sobic.005G135800, Sobic.001G368800, Sobic.006G012800, Sobic.007G112900, Sobic.004G120600, Sobic.002G224400, Sobic.006G003601, Sobic.004G010500, Sobic.004G005100, Sobic.010G002400, Sobic.008G076700, Sobic.010G065001, Sobic.007G210801, Sobic.009G118100, Sobic.007G175800, Sobic.007G075500, Sobic.002G418400, Sobic.008G011600, Sobic.003G324800, Sobic.006G239500, Sobic.009G238500, Sobic.003G118100,
Sobic.007G092900, Sobic.004G298500, Sobic.002G009200, Sobic.009G233600, Sobic.002G029100, Sobic.007G044000, Sobic.008G151366, Sobic.010G130500, Sobic.006G021250, Sobic.002G017400, Sobic.006G172100, Sobic.002G398100, Sobic.008G184201, Sobic.009G213800, Sobic.003G162700, Sobic.010G166100, Sobic.007G176300, Sobic.007G227600, Sobic.007G120000, Sobic.005G133350, Sobic.010G071400, Sobic.003G321000, Sobic.001G090900, Sobic.001G056200, Sobic.005G226200,
Sobic.010G242000, Sobic.K005800, Sobic.004G245300, Sobic.001G174700, Sobic.004G237600, Sobic.003G264500, Sobic.008G134500, Sobic.002G002100, Sobic.001G512300, Sobic.002G285001, Sobic.008G018300, Sobic.005G000100, Sobic.005G024900, Sobic.010G134700, Sobic.010G267700, Sobic.003G211300, Sobic.008G117100, Sobic.007G165600, Sobic.003G358100, Sobic.010G259700, Sobic.001G190600, Sobic.004G260800, Sobic.009G183600, Sobic.007G195300, Sobic.002G291700,
Sobic.007G125100, Sobic.010G133250, Sobic.004G165600, Sobic.002G232700, Sobic.006G003600, Sobic.006G269700, Sobic.010G130400, Sobic.002G412001, Sobic.003G400900, Sobic.008G003600, Sobic.008G013600, Sobic.004G120550, Sobic.003G018400, Sobic.002G347700, Sobic.003G290900, Sobic.007G086600, Sobic.003G305000, Sobic.007G205100, Sobic.001G017300, Sobic.005G207300, Sobic.010G214100, Sobic.008G085050, Sobic.010G113000, Sobic.001G169300, Sobic.009G233700,
Sobic.006G178100, Sobic.002G198600, Sobic.006G168500, Sobic.007G072133, Sobic.002G179900, Sobic.002G234400, Sobic.004G087800, Sobic.010G038100, Sobic.006G257100, Sobic.003G313800, Sobic.010G059100, Sobic.009G128400, Sobic.004G119800, Sobic.002G224900, Sobic.008G003300, Sobic.008G192400, Sobic.001G310100, Sobic.008G116100, Sobic.002G391300, Sobic.004G311300, Sobic.010G023000, Sobic.003G417100, Sobic.004G178300, Sobic.008G173500, Sobic.004G359800,
Sobic.006G086700, Sobic.003G005332, Sobic.004G120500, Sobic.001G063900, Sobic.004G205900, Sobic.009G055400, Sobic.002G373400, Sobic.002G081700, Sobic.005G192100, Sobic.002G004900, Sobic.010G120350, Sobic.002G277900, Sobic.007G002200, Sobic.002G087800, Sobic.001G386400, Sobic.008G015000, Sobic.010G032400, Sobic.004G182300, Sobic.002G121701, Sobic.005G191900, Sobic.006G009500, Sobic.006G117600, Sobic.004G337066, Sobic.001G527550, Sobic.002G320300,
Sobic.005G208700, Sobic.006G054900, Sobic.003G314000, Sobic.010G280100, Sobic.004G246900, Sobic.001G357700, Sobic.005G059600, Sobic.005G175200, Sobic.006G013100, Sobic.010G238900, Sobic.003G352900, Sobic.001G261456, Sobic.001G343601, Sobic.004G164300, Sobic.004G009200, Sobic.005G203750, Sobic.004G235600, Sobic.007G072000, Sobic.007G133900, Sobic.002G284901, Sobic.003G151800, Sobic.005G043900, Sobic.004G299500, Sobic.002G079300, Sobic.009G207500,
Sobic.001G119500, Sobic.003G303000, Sobic.004G047300, Sobic.002G182500, Sobic.008G131400, Sobic.010G019800, Sobic.010G045400, Sobic.002G011900, Sobic.009G100000, Sobic.008G009200, Sobic.006G027601, Sobic.003G250700, Sobic.004G144200, Sobic.003G358150, Sobic.003G039600
